Organism: Physcomitrium patens
Source: MapMan bin assignment (PLAZA 5.0)

Genes assigned to this bin (1):
- LOC112284712 (THO complex subunit 5A)

MapMan bin: RNA processing > messenger ribonucleoparticle (mRNP) export > TREX/THO mRNP trafficking complex > THO subcomplex > component THOC5
Identifier: 16.10.1.1.4
Parent bin: RNA processing > messenger ribonucleoparticle (mRNP) export > TREX/THO mRNP trafficking complex > THO subcomplex
